Tyrosine, Tryptophan, and Phenylalanine Metabolism in Labilibacter marinus Y11
Subsystem of EMBL GEMs Labilibacter marinus Y11, a genome-scale metabolic model of Labilibacter marinus Y11. It holds 21 reactions and 31 genes.
The model file names no subsystems; reactions are grouped by the subsystem or pathway that their identifiers have in BiGG, VMH, KEGG or MetaCyc, so a group may be only a fragment of its pathway.

1. 3-deoxy-D-arabino-heptulosonate 7-phosphate synthetase, EC 2.5.1.54
   D-Erythrose 4-phosphate + H2O + Phosphoenolpyruvate => 2-Dehydro-3-deoxy-D-arabino-heptonate 7-phosphate + Phosphate  (cytosol)
   Genes: WP_066629263.1 or WP_075591525.1

2. 3-dehydroquinate synthase, EC 4.2.3.4
   2-Dehydro-3-deoxy-D-arabino-heptonate 7-phosphate => 3-Dehydroquinate + Phosphate  (cytosol)
   Genes: WP_066630172.1 or WP_066632289.1

3. 3-dehydroquinate dehydratase, irreversible, EC 4.2.1.10
   3-Dehydroquinate => 3-Dehydroshikimate + H2O  (cytosol)
   Genes: WP_066627531.1

4. Shikimate dehydrogenase, EC 1.1.1.282
   3-Dehydroshikimate + H+ + NADPH <=> NADP+ + Shikimate  (cytosol)
   Genes: WP_075589988.1

5. Shikimate kinase, EC 2.7.1.71
   ATP + Shikimate => ADP + H+ + Shikimate 5-phosphate  (cytosol)
   Genes: WP_066630172.1

6. 3-phosphoshikimate 1-carboxyvinyltransferase, EC 2.5.1.19
   Phosphoenolpyruvate + Shikimate 5-phosphate <=> 5-O-(1-Carboxyvinyl)-3-phosphoshikimate + Phosphate  (cytosol)
   Genes: WP_066632291.1

7. Chorismate synthase, EC 4.2.3.5
   5-O-(1-Carboxyvinyl)-3-phosphoshikimate => Chorismate + Phosphate  (cytosol)
   Genes: WP_066631272.1

8. Anthranilate synthase, EC 4.1.3.27
   Chorismate + L-Glutamine => Anthranilate + L-Glutamate + H+ + Pyruvate  (cytosol)
   Genes: WP_066633640.1 or WP_066633645.1 or (WP_066633640.1 and WP_066633642.1)

9. Anthranilate phosphoribosyltransferase, EC 2.4.2.18
   Anthranilate + 5-Phospho-alpha-D-ribose 1-diphosphate => Diphosphate + N-(5-Phospho-D-ribosyl)anthranilate  (cytosol)
   Genes: WP_066633640.1 or WP_066633645.1

10. Phosphoribosylanthranilate isomerase (irreversible), EC 5.3.1.24
   N-(5-Phospho-D-ribosyl)anthranilate => 1-(2-Carboxyphenylamino)-1-deoxy-D-ribulose 5-phosphate  (cytosol)
   Genes: WP_066633652.1

11. Indole-3-glycerol-phosphate synthase, EC 4.1.1.48
   1-(2-Carboxyphenylamino)-1-deoxy-D-ribulose 5-phosphate + H+ => C'-(3-Indolyl)-glycerol 3-phosphate + CO2 + H2O  (cytosol)
   Genes: WP_066633648.1

12. Tryptophan synthase (indoleglycerol phosphate), EC 4.2.1.20
   C'-(3-Indolyl)-glycerol 3-phosphate + L-Serine => Glyceraldehyde 3-phosphate + H2O + L-Tryptophan  (cytosol)
   Genes: WP_066633663.1 or (WP_066633072.1 and WP_066633663.1)

13. Tryptophanase (L-tryptophan), EC 4.1.99.1
   H2O + L-Tryptophan <=> Indole + Ammonium + Pyruvate  (cytosol)
   Genes: WP_066631191.1

14. Tryptophan synthase (indole), EC 4.2.1.20
   Indole + L-Serine => H2O + L-Tryptophan  (cytosol)
   Genes: WP_066633072.1 or WP_066633658.1

15. Tryptophan synthase (indoleglycerol phosphate), EC 4.2.1.20
   C'-(3-Indolyl)-glycerol 3-phosphate => Glyceraldehyde 3-phosphate + Indole  (cytosol)
   Genes: WP_066633663.1

16. Phenylalanine transaminase, EC 2.6.1.9
   2-Oxoglutarate + L-Phenylalanine <=> L-Glutamate + Phenylpyruvate  (cytosol)
   Genes: WP_066629266.1 or WP_066630383.1 or WP_066630724.1 or WP_075590653.1 or WP_075590685.1 or WP_075591088.1

17. Tyrosine transaminase, EC 2.6.1.1, 2.6.1.5, 2.6.1.57
   2-Oxoglutarate + L-Tyrosine <=> 3-(4-Hydroxyphenyl)pyruvate + L-Glutamate  (cytosol)
   Genes: WP_066629266.1 or WP_066630383.1 or WP_066630724.1 or WP_075590653.1

18. Indolepyruvate ferredoxin oxidoreductase (phenylpyvurate)
   CoA + Phenylpyruvate + Ferredoxin (oxidized form 4:2) <=> CO2 + H+ + Phenylacetyl-CoA + Ferredoxin (reduced form 4:2)  (cytosol)
   Genes: (WP_075591268.1 and WP_075591269.1) or (WP_066631657.1 and WP_066631658.1 and WP_066631662.1 and WP_066631663.1)

19. Chorismate mutase, EC 5.4.99.5
   Chorismate => Prephenate  (cytosol)
   Genes: WP_066629258.1 or WP_066629263.1 or WP_066629273.1

20. Prephenate dehydrogenase, EC 1.3.1.12
   NAD+ + Prephenate => 3-(4-Hydroxyphenyl)pyruvate + CO2 + NADH  (cytosol)
   Genes: WP_066629258.1

21. Prephenate dehydratase, EC 4.2.1.91
   H+ + Prephenate => CO2 + H2O + Phenylpyruvate  (cytosol)
   Genes: WP_066629273.1

Genes: WP_066633640.1, WP_066633645.1, WP_066633642.1, WP_066629258.1, WP_066629263.1, WP_066629273.1, WP_066631272.1, WP_075591525.1, WP_066630172.1, WP_066632289.1, WP_066627531.1, WP_066633648.1, WP_075591268.1, WP_075591269.1, WP_066631657.1, WP_066631658.1, WP_066631662.1, WP_066631663.1, WP_066629266.1, WP_066630383.1, WP_066630724.1, WP_075590653.1, WP_075590685.1, WP_075591088.1, WP_066633652.1, WP_066632291.1, WP_075589988.1, WP_066631191.1, WP_066633663.1, WP_066633072.1, WP_066633658.1